MapMan bin: Coenzyme metabolism > tetrahydrofolate metabolism > pterin biosynthesis > GTP-cyclohydrolase (GCH1)
Species: Solanum tuberosum
Database: MapMan bin assignment (PLAZA 5.0)
Identifier: 7.5.2.1
Parent bin: Coenzyme metabolism > tetrahydrofolate metabolism > pterin biosynthesis

Genes assigned to this bin (1):
- LOC102591811 (GTP cyclohydrolase 1)
